One subsystem of AGORA2 Enterococcus faecalis ERR1203921, a genome-scale metabolic model of Enterococcus faecalis ERR1203921, version 2.01: 18 reactions and 2 genes.

1. Hydrolysis of L-alanyl-L-aspartate, EC 3.4.11.23
   L-alanyl-L-aspartate + H2O <=> L-alanine + L-aspartate  (cytosol)
   Genes: ERR1203921.contigs.RAST.CDS.2676 or ERR1203921.contigs.RAST.CDS.352

2. Hydrolysis of L-alanyl-L-glutamine, EC 3.4.11.23
   L-alanyl-L-glutamine + H2O <=> L-alanine + L-glutamine  (cytosol)
   Genes: ERR1203921.contigs.RAST.CDS.2676 or ERR1203921.contigs.RAST.CDS.352

3. Hydrolysis of L-alanyl-L-glutamate, EC 3.4.11.23
   L-alanyl-L-glutamate + H2O <=> L-alanine + L-glutamate  (cytosol)
   Genes: ERR1203921.contigs.RAST.CDS.2676 or ERR1203921.contigs.RAST.CDS.352

4. Hydrolysis of L-alanylglycine, EC 3.4.11.23
   L-alanylglycine + H2O <=> L-alanine + Glycine  (cytosol)
   Genes: ERR1203921.contigs.RAST.CDS.2676 or ERR1203921.contigs.RAST.CDS.352

5. Hydrolysis of L-alanyl-L-histidine, EC 3.4.11.23
   L-alanyl-L-histidine + H2O <=> L-alanine + L-histidine  (cytosol)
   Genes: ERR1203921.contigs.RAST.CDS.2676 or ERR1203921.contigs.RAST.CDS.352

6. Hydrolysis of L-alanyl-L-leucine, EC 3.4.11.23
   L-alanyl-L-leucine + H2O <=> L-alanine + L-leucine  (cytosol)
   Genes: ERR1203921.contigs.RAST.CDS.2676 or ERR1203921.contigs.RAST.CDS.352

7. Hydrolysis of L-alanyl-L-threonine, EC 3.4.11.23
   L-alanyl-L-threonine + H2O <=> L-alanine + L-threonine  (cytosol)
   Genes: ERR1203921.contigs.RAST.CDS.2676 or ERR1203921.contigs.RAST.CDS.352

8. Hydrolysis of L-methionyl-L-alanine, EC 3.4.11.23
   H2O + L-methionyl-L-alanine <=> L-alanine + L-methionine  (cytosol)
   Genes: ERR1203921.contigs.RAST.CDS.2676 or ERR1203921.contigs.RAST.CDS.352

9. Hydrolysis of Glycyl-L-methionine, EC 3.4.11.23
   Glycyl-L-methionine + H2O <=> Glycine + L-methionine  (cytosol)
   Genes: ERR1203921.contigs.RAST.CDS.2676 or ERR1203921.contigs.RAST.CDS.352

10. Hydrolysis of Glycyl-L-asparagine, EC 3.4.11.23
   Glycyl-L-asparagine + H2O <=> L-asparagine + Glycine  (cytosol)
   Genes: ERR1203921.contigs.RAST.CDS.2676 or ERR1203921.contigs.RAST.CDS.352

11. Hydrolysis of Glycyl-L-aspartate, EC 3.4.11.23
   Glycyl-L-aspartate + H2O <=> L-aspartate + Glycine  (cytosol)
   Genes: ERR1203921.contigs.RAST.CDS.2676 or ERR1203921.contigs.RAST.CDS.352

12. Hydrolysis of Glycyl-L-glutamine, EC 3.4.11.23
   Glycyl-L-glutamine + H2O <=> L-glutamine + Glycine  (cytosol)
   Genes: ERR1203921.contigs.RAST.CDS.2676 or ERR1203921.contigs.RAST.CDS.352

13. Hydrolysis of Glycyl-L-glutamate, EC 3.4.11.23
   Glycyl-L-glutamate + H2O <=> L-glutamate + Glycine  (cytosol)
   Genes: ERR1203921.contigs.RAST.CDS.2676 or ERR1203921.contigs.RAST.CDS.352

14. Hydrolysis of Glycylleucine, EC 3.4.11.2
   Glycylleucine + H2O <=> Glycine + L-leucine  (cytosol)
   Genes: ERR1203921.contigs.RAST.CDS.2676 or ERR1203921.contigs.RAST.CDS.352

15. Hydrolysis of Glycylphenylalanine, EC 3.4.11.2
   Glycylphenylalanine + H2O <=> Glycine + L-phenylalanine  (cytosol)
   Genes: ERR1203921.contigs.RAST.CDS.2676 or ERR1203921.contigs.RAST.CDS.352

16. Hydrolysis of Prolylglycine, EC 3.4.13.18
   Glycylproline + H2O <=> Glycine + L-proline  (cytosol)
   Genes: ERR1203921.contigs.RAST.CDS.2676 or ERR1203921.contigs.RAST.CDS.352

17. Hydrolysis of Glycyl-L-tyrosine, EC 3.4.11.23
   Glycyl-L-tyrosine + H2O <=> Glycine + L-tyrosine  (cytosol)
   Genes: ERR1203921.contigs.RAST.CDS.2676 or ERR1203921.contigs.RAST.CDS.352

18. Gly-Cys aminopeptidase
   Gly-Cys + H2O => L-cysteine + Glycine  (cytosol)
   Genes: ERR1203921.contigs.RAST.CDS.2676 or ERR1203921.contigs.RAST.CDS.352

Subsystem: Peptide metabolism